One subsystem of AGORA2 Sinobacterium caligoides DSM 100316, a genome-scale metabolic model of Sinobacterium caligoides DSM 100316, version 2.01: 12 reactions and 12 genes.

reaction | equation | compartment | EC | gene rule | PMID
3,4-Dihydroxy-2-butanone-4-phosphate synthase | D-ribulose 5-phosphate(2-) -> 3,4-dihydroxy-2-butanone 4-phosphate + Formate + H+ | cytosol | 4.1.99.12 | (Sinobacterium_caligoides_DSM_100316__.RAST.CDS.2125 or Sinobacterium_caligoides_DSM_100316__.RAST.CDS.2107 or Sinobacterium_caligoides_DSM_100316__.RAST.CDS.2948) and Sinobacterium_caligoides_DSM_100316__.RAST.CDS.2125 | -
riboflavin synthase | 4-(1-D-Ribitylamino)-5-aminouracil + 3,4-dihydroxy-2-butanone 4-phosphate -> 6,7-Dimethyl-8-(1-D-ribityl)lumazine + 2 H2O + phosphate | cytosol | 2.5.1.9 | Sinobacterium_caligoides_DSM_100316__.RAST.CDS.2124 | -
riboflavin synthase | 2 6,7-Dimethyl-8-(1-D-ribityl)lumazine -> 4-(1-D-Ribitylamino)-5-aminouracil + Riboflavin | cytosol | 2.5.1.9 | Sinobacterium_caligoides_DSM_100316__.RAST.CDS.309 or Sinobacterium_caligoides_DSM_100316__.RAST.CDS.2126 | -
Riboflavin Kinase | ATP + Riboflavin -> ADP + FMN + H+ | cytosol | 2.7.1.26 | Sinobacterium_caligoides_DSM_100316__.RAST.CDS.4091 and Sinobacterium_caligoides_DSM_100316__.RAST.CDS.4091 | -
FMN Adenylyltransferase | ATP + FMN + H+ -> FAD + Diphosphate | cytosol | 2.7.7.2 | Sinobacterium_caligoides_DSM_100316__.RAST.CDS.4091 and Sinobacterium_caligoides_DSM_100316__.RAST.CDS.4091 | -
Ferroxidase | 4 Fe2+ + 4 H+ + O2 -> 4 Fe3+ + 2 H2O | cytosol | 1.16.3.1 | Sinobacterium_caligoides_DSM_100316__.RAST.CDS.3088 | -
GTP cyclohydrolase II | GTP + 3 H2O -> 2,5-Diamino-6-hydroxy-4-(5-phosphoribosylamino)-pyrimidine + Formate + 2 H+ + Diphosphate | cytosol | 3.5.4.25 | Sinobacterium_caligoides_DSM_100316__.RAST.CDS.2948 or Sinobacterium_caligoides_DSM_100316__.RAST.CDS.2107 or Sinobacterium_caligoides_DSM_100316__.RAST.CDS.2125 | -
diaminohydroxyphosphoribosylaminopyrimidine deaminase | 2,5-Diamino-6-hydroxy-4-(5-phosphoribosylamino)-pyrimidine + H2O + H+ -> 5-Amino-6-(5-phosphoribosylamino)uracil + Ammonium | cytosol | 3.5.4.26 | Sinobacterium_caligoides_DSM_100316__.RAST.CDS.2127 and Sinobacterium_caligoides_DSM_100316__.RAST.CDS.2127 | -
5-amino-6-(5-phosphoribosylamino)uracil reductase | 5-Amino-6-(5-phosphoribosylamino)uracil + H+ + NADPH -> 5-Amino-6-(5-phosphoribitylamino)uracil + NADP+ | cytosol | 1.1.1.193 | Sinobacterium_caligoides_DSM_100316__.RAST.CDS.2127 | -
pyrimidine phosphatase | 5-Amino-6-(5-phosphoribitylamino)uracil + H2O -> 4-(1-D-Ribitylamino)-5-aminouracil + phosphate | cytosol | 3.1.3.- | - | -
GTP diphosphokinase | ATP + GTP -> AMP + Guanosine 3-diphosphate 5-triphosphate + H+ | cytosol | 2.7.6.5 | Sinobacterium_caligoides_DSM_100316__.RAST.CDS.174 or Sinobacterium_caligoides_DSM_100316__.RAST.CDS.3472 | -
5-Nucleotidase (dTMP) | H2O + NMN -> phosphate + N-Ribosylnicotinamide | cytosol | 3.1.3.35, 3.1.3.5, 3.1.3.89 | Sinobacterium_caligoides_DSM_100316__.RAST.CDS.833 | -

Subsystem: Vitamin B2 metabolism